Biotin biosynthesis in Acinetobacter wuhouensis

Class: Cofactor biosynthesis. Proteins placed by automatic annotation (unreviewed entries).

Sub-pathway: 7,8-diaminononanoate from 8-amino-7-oxononanoate (SAM route)
Step 1 of 1: adenosylmethionine--8-amino-7-oxononanoate transaminase (EC 2.6.1.62). Genes: bioA (EXU28_16365, A0A4Q7AET9)
  (8S)-8-amino-7-oxononanoate + S-adenosyl-L-methionine = S-adenosyl-4-methylsulfanyl-2-oxobutanoate + (7R,8S)-7,8-diammoniononanoate [RHEA:16861]

Sub-pathway: biotin from 7,8-diaminononanoate
Step 1 of 2: dethiobiotin synthase (EC 6.3.3.3). Genes: bioD (EXU28_16380, A0A4Q7AFD2)
  (7R,8S)-7,8-diammoniononanoate + CO2 + ATP = (4R,5S)-dethiobiotin + ADP + phosphate + 3 H(+) [RHEA:15805]
  (7R,8S)-8-amino-7-(carboxyamino)nonanoate + ATP = (4R,5S)-dethiobiotin + ADP + phosphate + H(+) [RHEA:63684]
Step 2 of 2: biotin synthase (EC 2.8.1.6). Genes: bioB (EXU28_02225, A0A3G2T4Q7)
  (4R,5S)-dethiobiotin + (sulfur carrier)-SH + 2 reduced [2Fe-2S]-[ferredoxin] + 2 S-adenosyl-L-methionine = (sulfur carrier)-H + biotin + 2 5'-deoxyadenosine + 2 L-methionine + 2 oxidized [2Fe-2S]-[ferredoxin] [RHEA:22060]

Not placed at a step:
Member: malonyl-[acyl-carrier protein] O-methyltransferase (EC 2.1.1.197). Genes: bioC (EXU28_16375, A0A4V2DMP6)
  malonyl-[ACP] + S-adenosyl-L-methionine = malonyl-[ACP] methyl ester + S-adenosyl-L-homocysteine [RHEA:17105]
